Adenosylcobalamin biosynthesis in Dehalogenimonas alkenigignens

Class: Cofactor biosynthesis. Proteins placed by automatic annotation (unreviewed entries).

Sub-pathway: cob(II)yrinate a,c-diamide from sirohydrochlorin (anaerobic route)
Step 10 of 10: cobyrinate a,c-diamide synthase (glutamine-hydrolyzing) (EC 6.3.5.11). Genes: cbiA (DEALK_13820, A0A0W0GJ38)
  cob(II)yrinate + 2 L-glutamine + 2 ATP + 2 H2O = cob(II)yrinate a,c diamide + 2 L-glutamate + 2 ADP + 2 phosphate + 2 H(+) [RHEA:26289]

Sub-pathway: adenosylcobalamin from cob(II)yrinate a,c-diamide
Step 5 of 7: adenosylcobinamide-phosphate guanylyltransferase (EC 2.7.7.62); adenosylcobinamide kinase (EC 2.7.1.156). Genes: DEALK_14470 (A0A0W0GJ52)
  adenosylcob(III)inamide phosphate + GTP + H(+) = adenosylcob(III)inamide-GDP + diphosphate [RHEA:22712]
  adenosylcob(III)inamide + GTP = adenosylcob(III)inamide phosphate + GDP + H(+) [RHEA:15765]
  adenosylcob(III)inamide + ATP = adenosylcob(III)inamide phosphate + ADP + H(+) [RHEA:15769]
Step 7 of 7: adenosylcobinamide-GDP ribazoletransferase (EC 2.7.8.26). Genes: cobS (DEALK_14450, A0A0W0GJ55)
  alpha-ribazole + adenosylcob(III)inamide-GDP = adenosylcob(III)alamin + GMP + H(+) [RHEA:16049]
  alpha-ribazole 5'-phosphate + adenosylcob(III)inamide-GDP = adenosylcob(III)alamin 5'-phosphate + GMP + H(+) [RHEA:23560]

Not placed at a step:
Other members. Genes: cobQ (DEALK_13010, A0A0W0GIR7), cobD (DEALK_14400, A0A0W0GJ94), DEALK_16090 (A0A0W0GJL8), DEALK_00090 (A0A0W0GKK5), cobD (DEALK_00140, A0A0W0GKM0), DEALK_00200 (A0A0W0GKP0)
